Organism: Fragaria vesca
Source: MapMan bin assignment (PLAZA 5.0)

Component (1):
FvH4_2g04140

Component (1):
FvH4_2g26540

MapMan bin: External stimuli response > symbiont > symbiosis signalling pathway > NSP1-NSP2 nodulation initiation complex
Identifier: 26.10.1.6
Parent bin: External stimuli response > symbiont > symbiosis signalling pathway
Child terms with annotated genes: External stimuli response > symbiont > symbiosis signalling pathway > NSP1-NSP2 nodulation initiation complex > component NSP1 (1); External stimuli response > symbiont > symbiosis signalling pathway > NSP1-NSP2 nodulation initiation complex > component NSP2 (1)
